Organism: Chryseobacterium cheonjiense. Proteins placed by automatic annotation (unreviewed entries).

Sub-pathway: (S)-tetrahydrodipicolinate from L-aspartate
Step 1 of 4: aspartate kinase (EC 2.7.2.4). Genes: HHL20_02220 (A0A7Y0A3Z7)
  L-aspartate + ATP = 4-phospho-L-aspartate + ADP [RHEA:23776]
Step 2 of 4: aspartate-semialdehyde dehydrogenase (EC 1.2.1.11). Genes: asd (HHL20_12030, A0A7Y0FJ12)
  L-aspartate 4-semialdehyde + phosphate + NADP(+) = 4-phospho-L-aspartate + NADPH + H(+) [RHEA:24284]
Step 3 of 4: 4-hydroxy-tetrahydrodipicolinate synthase (EC 4.3.3.7). Genes: dapA (HHL20_17055, A0A7Y0A984)
  L-aspartate 4-semialdehyde + pyruvate = (2S,4S)-4-hydroxy-2,3,4,5-tetrahydrodipicolinate + H2O + H(+) [RHEA:34171]
Step 4 of 4: 4-hydroxy-tetrahydrodipicolinate reductase (EC 1.17.1.8). Genes: dapB (HHL20_18480, A0A7Y0A9T0)
  (S)-2,3,4,5-tetrahydrodipicolinate + NADP(+) + H2O = (2S,4S)-4-hydroxy-2,3,4,5-tetrahydrodipicolinate + NADPH + H(+) [RHEA:35331]
  (S)-2,3,4,5-tetrahydrodipicolinate + NAD(+) + H2O = (2S,4S)-4-hydroxy-2,3,4,5-tetrahydrodipicolinate + NADH + H(+) [RHEA:35323]

Sub-pathway: DL-2,6-diaminopimelate from LL-2,6-diaminopimelate
Step 1 of 1: diaminopimelate epimerase (EC 5.1.1.7). Genes: dapF (HHL20_04515, A0A7Y0FHM6)
  (2S,6S)-2,6-diaminopimelate = meso-2,6-diaminopimelate [RHEA:15393]

Sub-pathway: L-lysine from DL-2,6-diaminopimelate
Step 1 of 1: diaminopimelate decarboxylase (EC 4.1.1.20). Genes: lysA (HHL20_12590, A0A7Y0A7P8)
  meso-2,6-diaminopimelate + H(+) = L-lysine + CO2 [RHEA:15101]

Pathway: L-lysine biosynthesis via DAP pathway (amino-acid biosynthesis) in Chryseobacterium cheonjiense.
